Proteasomal Pup-dependent pathway in Streptomyces sviceus ATCC 29083

Class: Protein degradation. Proteins placed by automatic annotation (unreviewed entries).

Other members. Genes: pafA (SSEG_06884, B5I537), prcA (SSEG_06887, B5I540), prcB (SSEG_10058, B5I541), pup (SSEG_06890, B5I543)
